Organism: Vanilla planifolia
Source: MapMan bin assignment (PLAZA 5.0)

Fatty acyl omega-hydroxylase (1):
HPP92_005028

Fatty acyl in-chain hydroxylase (1):
HPP92_023004

Omega-hydroxy fatty acyl dehydrogenase (1):
HPP92_005502

Monoacylglyceryl ester monomer biosynthesis (2):
HPP92_006632, HPP92_019215

Acyl-reduction pathway (7):
HPP92_001109 HPP92_006799 HPP92_006802 HPP92_008181 HPP92_013806 HPP92_023256 HPP92_023310

Alkane-forming pathway (14):
HPP92_008131, HPP92_021373, HPP92_022087, HPP92_024404, HPP92_008083, HPP92_022427, HPP92_014458, HPP92_004515, HPP92_011360, HPP92_022086, HPP92_008103, HPP92_000811, HPP92_000892, HPP92_017446

MapMan bin: Cell wall organisation > cutin and suberin > cuticular lipid formation
Identifier: 21.9.1
Parent bin: Cell wall organisation > cutin and suberin
Child terms with annotated genes: Cell wall organisation > cutin and suberin > cuticular lipid formation > fatty acyl omega-hydroxylase (CYP86A) (1); Cell wall organisation > cutin and suberin > cuticular lipid formation > fatty acyl in-chain hydroxylase (1); Cell wall organisation > cutin and suberin > cuticular lipid formation > omega-hydroxy fatty acyl dehydrogenase (1); Cell wall organisation > cutin and suberin > cuticular lipid formation > monoacylglyceryl ester monomer biosynthesis (2); Cell wall organisation > cutin and suberin > cuticular lipid formation > acyl-reduction pathway (7); Cell wall organisation > cutin and suberin > cuticular lipid formation > alkane-forming pathway (14)
